Methionine Metabolism in Halanaerobium salsuginis ATCC 51327
Subsystem of EMBL GEMs Halanaerobium salsuginis ATCC 51327, a genome-scale metabolic model of Halanaerobium salsuginis ATCC 51327. It holds 13 reactions and 10 genes.
The model file names no subsystems; reactions are grouped by the subsystem or pathway that their identifiers have in BiGG, VMH, KEGG or MetaCyc, so a group may be only a fragment of its pathway.

reaction | equation | compartment | EC | gene rule | PMID
Homoserine O trans acetylase | Acetyl-CoA + L-Homoserine <=> CoA + O Acetyl L homoserine | cytosol | 2.3.1.31 | WP_089861881.1 | -
O acetylhomoserine  thiol  lyase | Hydrogen sulfide + O Acetyl L homoserine => Acetate + H+ + L-Homocysteine | cytosol | 2.5.1.49 | WP_089861880.1 | -
Adenosylhomocysteinase | S-Adenosyl-L-homocysteine + H2O <=> Adenosine + L-Homocysteine | cytosol | 3.3.1.1 | WP_089860373.1 | -
Methionine synthase | 5-Methyltetrahydrofolate + L-Homocysteine => H+ + L-Methionine + 5,6,7,8-Tetrahydrofolate | cytosol | 2.1.1.13 | WP_089859486.1 or WP_089859489.1 or WP_089861128.1 | -
Methionine adenosyltransferase | ATP + H2O + L-Methionine => S-Adenosyl-L-methionine + Phosphate + Diphosphate | cytosol | 2.5.1.6 | WP_089859898.1 | -
Cytosine 5 methyltransferase | S-Adenosyl-L-methionine + Cytosine <=> S-Adenosyl-L-homocysteine + H+ + 5-Methylcytosine | cytosol | 2.1.1.37 | - | -
Methionine oxidation (spontaneous) | Hydrogen peroxide + L-Methionine => H2O + L-Methionine Sulfoxide | cytosol | - | none (spontaneous) | -
L-methionine-S-oxide reductase | L-Methionine Sulfoxide + Reduced thioredoxin => H2O + L-Methionine + Oxidized thioredoxin | cytosol | 1.8.4.14 | WP_089861330.1 | -
Methionine oxidation 2 (spontaneous) | Hydrogen peroxide + L-Methionine => H2O + L-methionine-R-sulfoxide | cytosol | - | none (spontaneous) | -
L-methionine-R-sulfoxide reductase | L-methionine-R-sulfoxide + Reduced thioredoxin => H2O + L-Methionine + Oxidized thioredoxin | cytosol | 1.8.4.14 | WP_089861330.1 | -
Homoserine O-succinyltransferase | L-Homoserine + Succinyl-CoA => CoA + O-Succinyl-L-homoserine | cytosol | 2.3.1.46 | WP_089861881.1 | -
O-succinylhomoserine lyase (L-cysteine) | L-Cysteine + O-Succinyl-L-homoserine => L-Cystathionine + H+ + Succinate | cytosol | 2.5.1.48 | WP_089861880.1 | -
Cystathionine b-lyase | L-Cystathionine + H2O => L-Homocysteine + Ammonium + Pyruvate | cytosol | 4.4.1.8 | WP_089858436.1 or WP_089862786.1 | -